Vitamins and Cofactor Biosynthesis in Alicyclobacillus mali NBRC 102425
Subsystem of EMBL GEMs Alicyclobacillus mali NBRC 102425, a genome-scale metabolic model of Alicyclobacillus mali NBRC 102425. It holds 5 reactions and 3 genes.
The model file names no subsystems; reactions are grouped by the subsystem or pathway that their identifiers have in BiGG, VMH, KEGG or MetaCyc, so a group may be only a fragment of its pathway.

1. Oxygen Independent coproporphyrinogen-III oxidase (CPPPGOAN2)
   2 S-Adenosyl-L-methionine + Coproporphyrinogen III + 2 NADPH + 2 Ferredoxin (oxidized form 4:2) -> 2 CO2 + 2 5'-Deoxyadenosine + 2 H+ + 2 L-Methionine + 2 NADP+ + Protoporphyrinogen IX + 2 Ferredoxin (reduced form 4:2)  (cytosol)
   Genes: WP_067849616.1

2. Hydroxymethylpyrimidine kinase (CTP) (HMPK2)
   4-Amino-5-hydroxymethyl-2-methylpyrimidine + CTP -> 4-Amino-2-methyl-5-phosphomethylpyrimidine + CDP + H+  (cytosol)
   Genes: WP_067850847.1

3. Hydroxymethylpyrimidine kinase (UTP) (HMPK3)
   4-Amino-5-hydroxymethyl-2-methylpyrimidine + UTP -> 4-Amino-2-methyl-5-phosphomethylpyrimidine + H+ + UDP  (cytosol)
   Genes: WP_067850847.1

4. Hydroxymethylpyrimidine kinase (GTP) (HMPK4)
   4-Amino-5-hydroxymethyl-2-methylpyrimidine + GTP -> 4-Amino-2-methyl-5-phosphomethylpyrimidine + GDP + H+  (cytosol)
   Genes: WP_067850847.1

5. Phosphopantothenate-cysteine ligase (PPNCL), EC 6.3.2.5
   D-4'-Phosphopantothenate + CTP + L-Cysteine -> N-((R)-4-Phosphopantothenoyl)-L-cysteine + CDP + H+ + Phosphate  (cytosol)
   Genes: WP_067849855.1

Genes: WP_067849616.1, WP_067850847.1, WP_067849855.1